Exchange/demand reaction in Campylobacter coli YH501
Subsystem of AGORA2 Campylobacter coli YH501, a genome-scale metabolic model of Campylobacter coli YH501, version 2.01. It holds 122 reactions and 95 genes.

1. Demand for ATP, Cytosolic
   ATP + H2O -> ADP + H+ + phosphate  (cytosol)

2. DNA replication
   -> DNA replication  (cytosol)
   Genes: Campylobacter_coli_YH501__.RAST.CDS.1104 and unknown genes and Campylobacter_coli_YH501__.RAST.CDS.1694 and Campylobacter_coli_YH501__.RAST.CDS.3 and Campylobacter_coli_YH501__.RAST.CDS.507 and Campylobacter_coli_YH501__.RAST.CDS.120 and unknown genes and Campylobacter_coli_YH501__.RAST.CDS.726 and Campylobacter_coli_YH501__.RAST.CDS.634 and unknown genes and Campylobacter_coli_YH501__.RAST.CDS.1 and unknown gene and Campylobacter_coli_YH501__.RAST.CDS.1072 and unknown gene and Campylobacter_coli_YH501__.RAST.CDS.2 and Campylobacter_coli_YH501__.RAST.CDS.778

3. Protein biosynthesis
   -> Protein biosynthesis  (cytosol)
   Genes: Campylobacter_coli_YH501__.RAST.CDS.963 and Campylobacter_coli_YH501__.RAST.CDS.1370 and Campylobacter_coli_YH501__.RAST.CDS.1388 and Campylobacter_coli_YH501__.RAST.CDS.1356 and Campylobacter_coli_YH501__.RAST.CDS.1086 and Campylobacter_coli_YH501__.RAST.CDS.1581 and Campylobacter_coli_YH501__.RAST.CDS.92 and Campylobacter_coli_YH501__.RAST.CDS.1703 and unknown gene and Campylobacter_coli_YH501__.RAST.CDS.1527 and Campylobacter_coli_YH501__.RAST.CDS.176 and Campylobacter_coli_YH501__.RAST.CDS.1115 and Campylobacter_coli_YH501__.RAST.CDS.1280 and Campylobacter_coli_YH501__.RAST.CDS.725 and Campylobacter_coli_YH501__.RAST.CDS.1265 and Campylobacter_coli_YH501__.RAST.CDS.727 and Campylobacter_coli_YH501__.RAST.CDS.333 and Campylobacter_coli_YH501__.RAST.CDS.1709 and Campylobacter_coli_YH501__.RAST.CDS.997 and Campylobacter_coli_YH501__.RAST.CDS.1710 and Campylobacter_coli_YH501__.RAST.CDS.307 and Campylobacter_coli_YH501__.RAST.CDS.1025 and Campylobacter_coli_YH501__.RAST.CDS.1706 and Campylobacter_coli_YH501__.RAST.CDS.1080 and Campylobacter_coli_YH501__.RAST.CDS.1697 and Campylobacter_coli_YH501__.RAST.CDS.1714 and Campylobacter_coli_YH501__.RAST.CDS.1701 and Campylobacter_coli_YH501__.RAST.CDS.308 and Campylobacter_coli_YH501__.RAST.CDS.741 and Campylobacter_coli_YH501__.RAST.CDS.175 and Campylobacter_coli_YH501__.RAST.CDS.1250 and Campylobacter_coli_YH501__.RAST.CDS.705 and Campylobacter_coli_YH501__.RAST.CDS.1528 and Campylobacter_coli_YH501__.RAST.CDS.1711 and Campylobacter_coli_YH501__.RAST.CDS.487 and Campylobacter_coli_YH501__.RAST.CDS.1359 and Campylobacter_coli_YH501__.RAST.CDS.873 and Campylobacter_coli_YH501__.RAST.CDS.1076 and Campylobacter_coli_YH501__.RAST.CDS.612 and Campylobacter_coli_YH501__.RAST.CDS.1716 and Campylobacter_coli_YH501__.RAST.CDS.1704 and Campylobacter_coli_YH501__.RAST.CDS.173 and Campylobacter_coli_YH501__.RAST.CDS.1306 and Campylobacter_coli_YH501__.RAST.CDS.1285 and Campylobacter_coli_YH501__.RAST.CDS.1702 and Campylobacter_coli_YH501__.RAST.CDS.1707 and Campylobacter_coli_YH501__.RAST.CDS.1676 and Campylobacter_coli_YH501__.RAST.CDS.1281 and Campylobacter_coli_YH501__.RAST.CDS.1369 and Campylobacter_coli_YH501__.RAST.CDS.1705 and Campylobacter_coli_YH501__.RAST.CDS.1700 and unknown gene and Campylobacter_coli_YH501__.RAST.CDS.1188 and Campylobacter_coli_YH501__.RAST.CDS.899 and Campylobacter_coli_YH501__.RAST.CDS.547 and Campylobacter_coli_YH501__.RAST.CDS.1713 and Campylobacter_coli_YH501__.RAST.CDS.874 and Campylobacter_coli_YH501__.RAST.CDS.1699 and Campylobacter_coli_YH501__.RAST.CDS.1708 and Campylobacter_coli_YH501__.RAST.CDS.739 and Campylobacter_coli_YH501__.RAST.CDS.1715 and unknown gene and Campylobacter_coli_YH501__.RAST.CDS.1266 and Campylobacter_coli_YH501__.RAST.CDS.597 and Campylobacter_coli_YH501__.RAST.CDS.1035 and Campylobacter_coli_YH501__.RAST.CDS.929 and Campylobacter_coli_YH501__.RAST.CDS.91 and unknown gene and Campylobacter_coli_YH501__.RAST.CDS.1549 and Campylobacter_coli_YH501__.RAST.CDS.158 and Campylobacter_coli_YH501__.RAST.CDS.1427 and Campylobacter_coli_YH501__.RAST.CDS.1712 and Campylobacter_coli_YH501__.RAST.CDS.1134 and Campylobacter_coli_YH501__.RAST.CDS.1698 and Campylobacter_coli_YH501__.RAST.CDS.177 and Campylobacter_coli_YH501__.RAST.CDS.1279 and Campylobacter_coli_YH501__.RAST.CDS.619

4. RNA transcription
   -> RNA transcription  (cytosol)
   Genes: Campylobacter_coli_YH501__.RAST.CDS.1008 and Campylobacter_coli_YH501__.RAST.CDS.174 and unknown gene and (Campylobacter_coli_YH501__.RAST.CDS.808 or Campylobacter_coli_YH501__.RAST.CDS.810 or Campylobacter_coli_YH501__.RAST.CDS.809) and Campylobacter_coli_YH501__.RAST.CDS.1278 and unknown gene and Campylobacter_coli_YH501__.RAST.CDS.1296 and Campylobacter_coli_YH501__.RAST.CDS.1277 and Campylobacter_coli_YH501__.RAST.CDS.1185 and Campylobacter_coli_YH501__.RAST.CDS.1077 and Campylobacter_coli_YH501__.RAST.CDS.123 and unknown genes

Boundary reactions, cytosol, leaves the system: 4-Hydroxy-benzyl alcohol; 5-deoxyribose; KDO(2)-lipid IV(A) with laurate.

Boundary reactions, cytosol, both ways: 4,5-dihydroxy-2,3-pentanedione; Produced biomass.

Boundary reactions, extracellular space, both ways: (S)-propane-1,2-diol; meso-2,6-Diaminoheptanedioate; 4-Aminobenzoate; Acetate; N-acetyl-D-glucosamine; Adenine; Adenosine; Adenosylcobalamin; 2-Oxoglutarate; L-alanine; L-alanyl-L-aspartate; L-alanyl-L-glutamine; L-alanyl-L-glutamate; L-alanylglycine; L-alanyl-L-histidine; L-alanyl-L-leucine; L-alanyl-L-threonine; L-asparagine; arsenite; arsenate; L-aspartate; Biotin; benzoate; Benzamide; calcium(2+); Cadmium; L-cysteinylglycine; cholesterol; Citrate; Chloride; Carbon dioxide; Co2+; Cu2+; L-cysteine; laurate; Fe2+; Fe3+; Ferrichrome; Folate; Formate; L-fucose; Fumarate; D-Galactose; D-glucose; L-glutamine; L-glutamate; Glycyl-L-asparagine; Glycyl-L-aspartate; Glycerol; Gly-Cys; Glycyl-L-glutamine; Glycyl-L-glutamate; Glycylleucine; Glycyl-L-methionine; Glycylphenylalanine; Glycylproline; Glycyl-L-tyrosine; Guanosine; Guanine; proton; Water; Hydrogen sulfide; Hg2+; Hypoxanthine; L-isoleucine; Inosine; potassium; D-lactate; L-lactate; L-leucine; L-malate; Maltose; D-Methionine; L-methionine; L-methionyl-L-alanine; L-methionine-R-sulfoxide; L-Methionine Sulfoxide; magnesium; Mn2+; Menaquinone 7; Menaquinone 8; Sodium; Nicotinamide; Ammonium; Nitrate; O2; Ornithine; Orotate; Lead; Protoheme; hydrogenphosphate; (R)-Pantothenate; Propionate; Diphosphate; L-proline; Putrescine; Pyridoxamine; Pyridoxal; Pyridoxal 5-phosphate; Pyridoxine; Pyruvate; Riboflavin; L-serine; sulfate; Spermidine; Succinate; Thiamin; Thymidine; tetradecanoate (n-C14:0); uracil; L-valine; Xanthine; Zinc.

Genes: Campylobacter_coli_YH501__.RAST.CDS.1104, Campylobacter_coli_YH501__.RAST.CDS.1694, Campylobacter_coli_YH501__.RAST.CDS.3, Campylobacter_coli_YH501__.RAST.CDS.507, Campylobacter_coli_YH501__.RAST.CDS.120, Campylobacter_coli_YH501__.RAST.CDS.726, Campylobacter_coli_YH501__.RAST.CDS.634, Campylobacter_coli_YH501__.RAST.CDS.1, Campylobacter_coli_YH501__.RAST.CDS.1072, Campylobacter_coli_YH501__.RAST.CDS.2, Campylobacter_coli_YH501__.RAST.CDS.778, Campylobacter_coli_YH501__.RAST.CDS.963, Campylobacter_coli_YH501__.RAST.CDS.1370, Campylobacter_coli_YH501__.RAST.CDS.1388, Campylobacter_coli_YH501__.RAST.CDS.1356, Campylobacter_coli_YH501__.RAST.CDS.1086, Campylobacter_coli_YH501__.RAST.CDS.1581, Campylobacter_coli_YH501__.RAST.CDS.92, Campylobacter_coli_YH501__.RAST.CDS.1703, Campylobacter_coli_YH501__.RAST.CDS.1527, Campylobacter_coli_YH501__.RAST.CDS.176, Campylobacter_coli_YH501__.RAST.CDS.1115, Campylobacter_coli_YH501__.RAST.CDS.1280, Campylobacter_coli_YH501__.RAST.CDS.725, Campylobacter_coli_YH501__.RAST.CDS.1265, Campylobacter_coli_YH501__.RAST.CDS.727, Campylobacter_coli_YH501__.RAST.CDS.333, Campylobacter_coli_YH501__.RAST.CDS.1709, Campylobacter_coli_YH501__.RAST.CDS.997, Campylobacter_coli_YH501__.RAST.CDS.1710, Campylobacter_coli_YH501__.RAST.CDS.307, Campylobacter_coli_YH501__.RAST.CDS.1025, Campylobacter_coli_YH501__.RAST.CDS.1706, Campylobacter_coli_YH501__.RAST.CDS.1080, Campylobacter_coli_YH501__.RAST.CDS.1697, Campylobacter_coli_YH501__.RAST.CDS.1714, Campylobacter_coli_YH501__.RAST.CDS.1701, Campylobacter_coli_YH501__.RAST.CDS.308, Campylobacter_coli_YH501__.RAST.CDS.741, Campylobacter_coli_YH501__.RAST.CDS.175, Campylobacter_coli_YH501__.RAST.CDS.1250, Campylobacter_coli_YH501__.RAST.CDS.705, Campylobacter_coli_YH501__.RAST.CDS.1528, Campylobacter_coli_YH501__.RAST.CDS.1711, Campylobacter_coli_YH501__.RAST.CDS.487, Campylobacter_coli_YH501__.RAST.CDS.1359, Campylobacter_coli_YH501__.RAST.CDS.873, Campylobacter_coli_YH501__.RAST.CDS.1076, Campylobacter_coli_YH501__.RAST.CDS.612, Campylobacter_coli_YH501__.RAST.CDS.1716, Campylobacter_coli_YH501__.RAST.CDS.1704, Campylobacter_coli_YH501__.RAST.CDS.173, Campylobacter_coli_YH501__.RAST.CDS.1306, Campylobacter_coli_YH501__.RAST.CDS.1285, Campylobacter_coli_YH501__.RAST.CDS.1702, Campylobacter_coli_YH501__.RAST.CDS.1707, Campylobacter_coli_YH501__.RAST.CDS.1676, Campylobacter_coli_YH501__.RAST.CDS.1281, Campylobacter_coli_YH501__.RAST.CDS.1369, Campylobacter_coli_YH501__.RAST.CDS.1705, Campylobacter_coli_YH501__.RAST.CDS.1700, Campylobacter_coli_YH501__.RAST.CDS.1188, Campylobacter_coli_YH501__.RAST.CDS.899, Campylobacter_coli_YH501__.RAST.CDS.547, Campylobacter_coli_YH501__.RAST.CDS.1713, Campylobacter_coli_YH501__.RAST.CDS.874, Campylobacter_coli_YH501__.RAST.CDS.1699, Campylobacter_coli_YH501__.RAST.CDS.1708, Campylobacter_coli_YH501__.RAST.CDS.739, Campylobacter_coli_YH501__.RAST.CDS.1715, Campylobacter_coli_YH501__.RAST.CDS.1266, Campylobacter_coli_YH501__.RAST.CDS.597, Campylobacter_coli_YH501__.RAST.CDS.1035, Campylobacter_coli_YH501__.RAST.CDS.929, Campylobacter_coli_YH501__.RAST.CDS.91, Campylobacter_coli_YH501__.RAST.CDS.1549, Campylobacter_coli_YH501__.RAST.CDS.158, Campylobacter_coli_YH501__.RAST.CDS.1427, Campylobacter_coli_YH501__.RAST.CDS.1712, Campylobacter_coli_YH501__.RAST.CDS.1134, Campylobacter_coli_YH501__.RAST.CDS.1698, Campylobacter_coli_YH501__.RAST.CDS.177, Campylobacter_coli_YH501__.RAST.CDS.1279, Campylobacter_coli_YH501__.RAST.CDS.619, Campylobacter_coli_YH501__.RAST.CDS.1008, Campylobacter_coli_YH501__.RAST.CDS.174, Campylobacter_coli_YH501__.RAST.CDS.808, Campylobacter_coli_YH501__.RAST.CDS.810, Campylobacter_coli_YH501__.RAST.CDS.809, Campylobacter_coli_YH501__.RAST.CDS.1278, Campylobacter_coli_YH501__.RAST.CDS.1296, Campylobacter_coli_YH501__.RAST.CDS.1277, Campylobacter_coli_YH501__.RAST.CDS.1185, Campylobacter_coli_YH501__.RAST.CDS.1077, Campylobacter_coli_YH501__.RAST.CDS.123